NAD/NADH phosphorylation and dephosphorylation

Organism: Zea mays CML69
Source: MaizeGDB_E2P2_CML69 E2P2 pathway table (computationally predicted pathway/genome database)

Reactions in order:
1. NAD+ + NADPH <=> NADH + NADP+ (EC 1.6.1.2, 1.6.1.1, 1.6.1.3; PYRNUTRANSHYDROGEN-RXN)
   no enzyme is linked to this step in the database
   follows step 3
2. NAD+ + ATP => H+ + NADP+ + ADP (EC 2.7.1, 2.7.1.23; NAD-KIN-RXN)
   enzyme: enzyme, encoded by Zm00020ab092070, Zm00020ab099120, Zm00020ab141970, Zm00020ab204320, Zm00020ab367720
   follows step 3
3. NADP+ + H2O => NAD+ + phosphate (EC 3.1.3.108; RXN-5822; location: periplasm (sensu Gram-negative Bacteria), cytosol)
   enzyme: nocturnin, encoded by Zm00020ab010750, Zm00020ab010760, Zm00020ab016330, Zm00020ab039930, Zm00020ab049490, Zm00020ab153010, Zm00020ab156200, Zm00020ab204470, Zm00020ab204520, Zm00020ab205040, Zm00020ab215300, Zm00020ab230600, Zm00020ab246900, Zm00020ab248030, Zm00020ab274550, Zm00020ab281550, Zm00020ab286050, Zm00020ab287650, Zm00020ab287690, Zm00020ab298220, Zm00020ab301840, Zm00020ab335160, Zm00020ab351430, Zm00020ab354930, Zm00020ab362630, Zm00020ab366680, Zm00020ab383420, Zm00020ab388430, Zm00020ab392450, Zm00020ab412870, Zm00020ab412900, Zm00020ab417040, Zm00020ab428950
   follows step 1
4. 4 H+ [out] + NAD+ [in] + a ubiquinol <=> 5 H+ [in] + NADH [in] + a ubiquinone (EC 7.1.1.2; NADH-DEHYDROG-A-RXN; location: inner membrane (sensu Gram-negative Bacteria))
   no enzyme is linked to this step in the database
5. NADH + ATP => H+ + NADPH + ADP (EC 2.7.1, 2.7.1.86; NADH-KINASE-RXN)
   no enzyme is linked to this step in the database
   follows step 6
6. NADPH + H2O => NADH + phosphate (EC 3.1.3; RXN-7703)
   no enzyme is linked to this step in the database
   follows step 4

Genes (38): Zm00020ab092070, Zm00020ab099120, Zm00020ab141970, Zm00020ab204320, Zm00020ab367720, Zm00020ab010750, Zm00020ab010760, Zm00020ab016330, Zm00020ab039930, Zm00020ab049490, Zm00020ab153010, Zm00020ab156200, Zm00020ab204470, Zm00020ab204520, Zm00020ab205040, Zm00020ab215300, Zm00020ab230600, Zm00020ab246900, Zm00020ab248030, Zm00020ab274550, Zm00020ab281550, Zm00020ab286050, Zm00020ab287650, Zm00020ab287690, Zm00020ab298220, Zm00020ab301840, Zm00020ab335160, Zm00020ab351430, Zm00020ab354930, Zm00020ab362630, Zm00020ab366680, Zm00020ab383420, Zm00020ab388430, Zm00020ab392450, Zm00020ab412870, Zm00020ab412900, Zm00020ab417040, Zm00020ab428950

Identifier: PWY-5083
Pathway class: NAD Metabolism
Linked pathways: NAD+ -> NAD de novo biosynthesis I (from aspartate)
Evidence in the reference record: computational

Summary (from the reference record of this pathway):
General Background The pyridine nucleotides coenzymes NAD and NADP are omnipresent in all living organisms and are involved in a vast amount of reactions with an enormous variety of corresponding enzymes (>17% of all classified enzymes). The majority of these enzymes exhibit absolute stereospecificity, and use the coenzymes as acceptors for a hydride ion (H-) or an equivalent thereof originating from the reaction substrate. In most cases there is a specific interaction between the enzyme and the coenzyme, causing a change in the coenzyme stereochemistry. Based on this fact the pyridine nucleotide coenzymes are sometimes referred to as "cosubstrates" [PMID 3157549]. The dynamics and regulative aspects of both phosphorylation and desphosphorylation of NAD and NADH are not well understood. Whereas the importance of e.g. NAD(H) and NADP(H) is obvious through their close involvement in energy metabolism and reductive biosynthesis, their interconversion and the role of some of the participating enzymes requires further research. About This Pathway NAD kinases are found in all organisms indicating a crucial role for this enzyme. The enzymes have been discussed in the context of maintaining a physiological balance of reactive oxygen species (ROS) generated in mitochondria [PMID 15247403], where significant changes in the NADP+/NAD+ ratio arte observed upon oxidative stress [PMID 11337409]. On the other side a novel NADH kinase has been identified in Arabidopsis which is not associated with mitochondria and related metabolic processes. This NADH kinase has been discussed in connection with an increased metabolic flexibility of nicotinamide metabolism by uncoupling NADP+ synthesis from the redox status of the corresponding pool. However, further research is required to precisely describe its physiological role in the cell [PMID 15347288]. The interconversion of NAD+ to NAD(H) can be performed by two enzymes that are included in this pathway, the NAD(P) transhydrogenase (E.C. 1.6.1.1) where another pyridine nucleotide redox carrier is the acceptor of the hydride ion [PMID 10548498], and the NADH-ubiquinone oxidoreductase (E.C. 1.6.5.3), (also referred to as complex I), which couples oxidation of NAD(H) to the reduction of ubiquinone (and vice versa) [PMID 12837548]. The hydrolysis of NADP and NADPH in plants is carried out by corresponding phosphatases in dependence on the plant developmental stages and metabolic requirements. The NADP phosphatase activity correlates with the dormancy state of Avena sativa caryopses being involved in the maintenance of steady ratios of NADP and NADPH during seed imbibition, in spite of likewise increased NAD kinase activities [PMID 10944152]. While all of the processes and reactions mentioned so far are universal, the last two enzymes in this pathway have been described only in certain eukaryotic organisms. NADH kinase has been described only in green plants and several yeast species [PMID 15347288, 642063, 642066], and NADPH phosphatase was described only in Zea mays [PMID 16658848].
